Multi-process regulation > calcium-dependent signalling > calcium sensor and kinase (CCaMK)
Solanum lycopersicum, MapMan bin assignment (MapMan store resource 539)

Identifier: 27.8.5
Parent bin: Multi-process regulation > calcium-dependent signalling

Genes assigned to this bin (1):
- LOC101249495 (calcium and calcium/calmodulin-dependent serine/threonine-protein kinase-like)
